Pathway: O-Antigen nucleotide sugar biosynthesis - Fusobacterium varium
KEGG pathway fva00541
Organism: Fusobacterium varium (Prokaryotes > Bacteria > Fusobacteriota > Fusobacterium)
Genes are placed on KEGG's reference pathway by orthology. The organism may not use every step.
Class: Metabolism > Glycan biosynthesis and metabolism

The O-antigen is a repetitive glycan polymer with a repeat unit of two to six sugar residues, and comprises the outermost and immunogenic domain of the lipopolysaccharide (map00540). Most of the sugar residues are derived from nucleotide sugars and the genes for their biosynthesis seem to be well conserved among Gram-negative bacterial species. They include UDP-sugars synthesized from Glc-1P via UDP-Glc or from GlcNAc-1P via UDP-GlcNAc, GDP-sugars synthesized from Fru-6P via GDP-Man, and dTDP-sugars and CDP-sugars synthesized from Glc-1P via dTDP-Glc and CDP-Glc, respectively. CMP-sugars are also synthesized from UDP-GlcNAc. The O-antigen nucleotide sugar biosynthesis genes often form gene clusters with glycosyltransferase genes and other processing genes such as for translocation and polymerization.

dTDP-L-Rha biosynthesis, Glc-1P => dTDP-L-Rha (module M00793, complete in this genome):
1) D-Glucose 1-phosphate => dTDP-glucose. dTTP + D-Glucose 1-phosphate <=> Diphosphate + dTDP-glucose (R02328, EC 2.7.7.24). Catalysed by glucose-1-phosphate thymidylyltransferase: FV113G1_07710, rmlA (FV113G1_09670).
2) dTDP-glucose => dTDP-4-oxo-6-deoxy-D-glucose. dTDP-glucose <=> dTDP-4-oxo-6-deoxy-D-glucose + H2O (R06513, EC 4.2.1.46). Catalysed by dTDP-glucose 4,6-dehydratase: rffG (FV113G1_07490), FV113G1_07720.
3) dTDP-4-oxo-6-deoxy-D-glucose <=> dTDP-4-dehydro-beta-L-rhamnose (R06514, EC 5.1.3.13). Catalysed by dTDP-4-dehydrorhamnose 3,5-epimerase: rmlC (FV113G1_09680), rfbC (FV113G1_10320); dTDP-4-dehydrorhamnose 3,5-epimerase/reductase: rfbC (FV113G1_07480).
4) dTDP-4-dehydro-beta-L-rhamnose => dTDP-L-rhamnose. dTDP-L-rhamnose + NADP+ <=> dTDP-4-dehydro-beta-L-rhamnose + NADPH + H+ (R02777, EC 1.1.1.133). Catalysed by dTDP-4-dehydrorhamnose 3,5-epimerase/reductase: rfbC.

UDP-L-FucNAc biosynthesis, UDP-GlcNAc => UDP-L-FucNAc (module M00923, complete in this genome):
1) UDP-N-acetyl-alpha-D-glucosamine => UDP-2-acetamido-2,6-dideoxy-beta-L-arabino-hexos-4-ulose. UDP-N-acetyl-alpha-D-glucosamine <=> UDP-2-acetamido-2,6-dideoxy-beta-L-arabino-hexos-4-ulose + H2O (R09697, EC 4.2.1.115). Catalysed by UDP-N-acetylglucosamine 4,6-dehydratase: capD (FV113G1_07620).
2) UDP-2-acetamido-2,6-dideoxy-beta-L-arabino-hexos-4-ulose <=> UDP-2-acetamido-2,6-dideoxy-beta-L-lyxo-4-hexulose (R12553, EC 1.1.1.367). Catalysed by UDP-2-acetamido-2,6-beta-L-arabino-hexul-4-ose reductase: FV113G1_07630.
3) UDP-2-acetamido-2,6-dideoxy-beta-L-lyxo-4-hexulose => UDP-2-acetamido-2,6-dideoxy-beta-L-talose. UDP-2-acetamido-2,6-dideoxy-beta-L-lyxo-4-hexulose + NADPH + H+ <=> UDP-2-acetamido-2,6-dideoxy-beta-L-talose + NADP+ (R12552, EC 1.1.1.367). Catalysed by UDP-2-acetamido-2,6-beta-L-arabino-hexul-4-ose reductase: FV113G1_07630.
4) UDP-2-acetamido-2,6-dideoxy-beta-L-talose <=> UDP-N-acetyl-beta-L-fucosamine (R10676, EC 5.1.3.28). Catalysed by UDP-N-acetyl-L-fucosamine synthase: wbpI (FV113G1_07640).

CMP-Neu5Ac biosynthesis, bacteria, UDP-GlcNAc => CMP-Neu5Ac (module M00922, complete in this genome):
1) UDP-N-acetyl-alpha-D-glucosamine => N-Acetyl-D-mannosamine. UDP-N-acetyl-alpha-D-glucosamine + H2O <=> N-Acetyl-D-mannosamine + UDP (R00414, EC 3.2.1.183). Catalysed by UDP-N-acetylglucosamine 2-epimerase (hydrolysing): FV113G1_31680.
2) N-Acetyl-D-mannosamine => N-Acetylneuraminate. N-Acetylneuraminate + Orthophosphate <=> N-Acetyl-D-mannosamine + Phosphoenolpyruvate + H2O (R01804, EC 2.5.1.56). Catalysed by N-acetylneuraminate synthase: FV113G1_31660.
3) N-Acetylneuraminate <=> CMP-N-acetylneuraminate. CTP + N-Acetylneuraminate <=> Diphosphate + CMP-N-acetylneuraminate (R01117, EC 2.7.7.43). Catalysed by N-acylneuraminate cytidylyltransferase: FV113G1_31670.

UDP-ManNAcA biosynthesis, UDP-GlcNAc => UDP-ManNAcA (module M01014, complete in this genome):
1) UDP-N-acetyl-alpha-D-glucosamine <=> UDP-N-acetyl-D-mannosamine (R00420, EC 5.1.3.14). Catalysed by UDP-N-acetylglucosamine 2-epimerase (non-hydrolysing): wecB (FV113G1_25490), mnaA (FV113G1_10220).
2) UDP-N-acetyl-D-mannosamine => UDP-N-acetyl-D-mannosaminouronate. UDP-N-acetyl-D-mannosamine + 2 NAD+ + H2O <=> UDP-N-acetyl-D-mannosaminouronate + 2 NADH + 2 H+ (R03317, EC 1.1.1.336). Catalysed by UDP-N-acetyl-D-mannosaminuronic acid dehydrogenase: wecC (FV113G1_25480), wbpA (FV113G1_10280).

CDP-Abe biosynthesis, Glc-1P => CDP-Abe (module M01030, partly present):
1) D-Glucose 1-phosphate <=> CDP-glucose. CTP + D-Glucose 1-phosphate <=> Diphosphate + CDP-glucose (R00956, EC 2.7.7.33). Catalysed by glucose-1-phosphate cytidylyltransferase: rfbF (FV113G1_10300).
2) CDP-glucose => CDP-4-dehydro-6-deoxy-D-glucose. CDP-glucose <=> CDP-4-dehydro-6-deoxy-D-glucose + H2O (R02426, EC 4.2.1.45). Catalysed by CDP-glucose 4,6-dehydratase: rfbG (FV113G1_10310).
3) CDP-4-dehydro-6-deoxy-D-glucose => CDP-4-dehydro-3,6-dideoxy-D-glucose. CDP-4-dehydro-3,6-dideoxy-D-glucose + NAD+ + H2O <=> CDP-4-dehydro-6-deoxy-D-glucose + NADH + H+ (R03391, EC 1.17.1.1). Catalysed by CDP-4-dehydro-6-deoxyglucose reductase, E1: FV113G1_10290. Alternatively: CDP-4-dehydro-3,6-dideoxy-D-glucose + NADP+ + H2O <=> CDP-4-dehydro-6-deoxy-D-glucose + NADPH + H+ (R03392, EC 1.17.1.1). Catalysed by CDP-4-dehydro-6-deoxyglucose reductase, E1: FV113G1_10290.
4) CDP-4-dehydro-3,6-dideoxy-D-glucose => CDP-abequose. Reaction R08711. No gene is listed for this step.

Further reactions:
UDP-glucose => UDP-glucuronate. UDP-glucose + H2O + 2 NAD+ <=> UDP-glucuronate + 2 NADH + 2 H+ (R00286, EC 1.1.1.22). Catalysed by UDPglucose 6-dehydrogenase: tuaD (FV113G1_10720).
N-Acetyl-D-mannosamine 6-phosphate <=> N-Acetylneuraminate 9-phosphate. N-Acetylneuraminate 9-phosphate + Orthophosphate <=> N-Acetyl-D-mannosamine 6-phosphate + Phosphoenolpyruvate + H2O (R04435, EC 2.5.1.56). Catalysed by N-acetylneuraminate synthase: FV113G1_31660.
GDP-4-dehydro-6-deoxy-D-mannose => GDP-4-amino-4,6-dideoxy-alpha-D-mannose. GDP-4-amino-4,6-dideoxy-alpha-D-mannose + 2-Oxoglutarate <=> GDP-4-dehydro-6-deoxy-D-mannose + L-Glutamate (R10460, EC 2.6.1.102). Catalysed by perosamine synthetase: FV113G1_25440.
D-Mannose 1-phosphate <=> GDP-mannose. GTP + D-Mannose 1-phosphate <=> Diphosphate + GDP-mannose (R00885, EC 2.7.7.13). Catalysed by mannose-1-phosphate guanylyltransferase: FV113G1_10260.
N-Glycoloyl-neuraminate <=> CMP-N-glycoloylneuraminate. CTP + N-Glycoloyl-neuraminate <=> Diphosphate + CMP-N-glycoloylneuraminate (R04215, EC 2.7.7.43). Catalysed by N-acylneuraminate cytidylyltransferase: FV113G1_31670.
D-Glucose 1-phosphate <=> UDP-glucose. UTP + D-Glucose 1-phosphate <=> Diphosphate + UDP-glucose (R00289, EC 2.7.7.9). Catalysed by UTP--glucose-1-phosphate uridylyltransferase: gtaB (FV113G1_24450).
N-Acetyl-alpha-D-glucosamine 1-phosphate => UDP-N-acetyl-alpha-D-glucosamine. UTP + N-Acetyl-alpha-D-glucosamine 1-phosphate <=> Diphosphate + UDP-N-acetyl-alpha-D-glucosamine (R00416, EC 2.7.7.23). Catalysed by bifunctional UDP-N-acetylglucosamine pyrophosphorylase / glucosamine-1-phosphate N-acetyltransferase: glmU (FV113G1_29610).

Other genes on the map:
FV113G1_28910: UDP-glucose 4-epimerase [K01784; EC 5.1.3.2]
FV113G1_09230: UDP-glucose 4-epimerase [K01784; EC 5.1.3.2]
FV113G1_10710: UDP glucuronic acid epimerase [K08679; EC 5.1.3.6]
gmuF (FV113G1_08790): mannose-6-phosphate isomerase [K01809; EC 5.3.1.8]

Compounds on the reference map, across all species:
UDP-glucose; UDP-N-acetyl-alpha-D-glucosamine; UDP-alpha-D-galactose; D-Fructose 6-phosphate; GDP-mannose; D-Glucose 1-phosphate; CMP-N-acetylneuraminate; UDP-glucuronate; UDP-N-acetyl-D-galactosamine; N-Acetylneuraminate; D-Mannose 6-phosphate; GDP-L-fucose; CDP-glucose; UDP-D-galacturonate; D-Mannose 1-phosphate; N-Acetyl-D-mannosamine; dTDP-4-dehydro-beta-L-rhamnose; dTDP-glucose; UDP-N-acetyl-D-mannosamine; CDP-4-dehydro-6-deoxy-D-glucose; GDP-4-dehydro-6-deoxy-D-mannose; CDP-abequose; UDP-L-iduronate; GDP-6-deoxy-D-talose; GDP-6-deoxy-D-mannose; dTDP-6-deoxy-beta-L-talose; dTDP-L-rhamnose; CDP-3,6-dideoxy-D-glucose; CDP-3,6-dideoxy-D-mannose; UDP-alpha-D-galactofuranose; dTDP-4-amino-4,6-dideoxy-D-glucose; CDP-4-dehydro-3,6-dideoxy-D-glucose; dTDP-4-amino-4,6-dideoxy-D-galactose; N-Acetyl-alpha-D-glucosamine 1-phosphate; UDP-N-acetyl-2-amino-2-deoxy-D-glucuronate; UDP-2-acetamido-4-dehydro-2,6-dideoxyglucose; UDP-2-acetamido-4-amino-2,4,6-trideoxy-alpha-D-glucose; dTDP-4-acetamido-4,6-dideoxy-D-glucose; UDP-N-acetyl-D-mannosaminouronate; dTDP-D-fucose; dTDP-4-oxo-6-deoxy-D-glucose; dTDP-3-oxo-6-deoxy-D-glucose; dTDP-3-amino-3,6-dideoxy-D-glucose; UDP-N-acetyl-D-galactosaminuronic acid; CDP-4-dehydro-3,6-dideoxy-D-glucose epimer; CDP-ascarylose; UDP-2,3-diacetamido-2,3-dideoxy-alpha-D-glucuronate; UDP-2,3-diacetamido-2,3-dideoxy-alpha-D-mannuronate; UDP-2-acetamido-2,6-dideoxy-beta-L-arabino-hexos-4-ulose; dTDP-3-amino-3,6-dideoxy-alpha-D-galactopyranose; dTDP-3-dehydro-6-deoxy-alpha-D-galactopyranose; UDP-4-amino-4,6-dideoxy-N-acetyl-beta-L-altrosamine; UDP-2,4-bis(acetamido)-2,4,6-trideoxy-beta-L-altropyranose; 2,4-Bis(acetamido)-2,4,6-trideoxy-beta-L-altropyranose; Pseudaminic acid; CMP-pseudaminic acid; dTDP-3-acetamido-3,6-dideoxy-alpha-D-galactopyranose; UDP-2-acetamido-3-amino-2,3-dideoxy-alpha-D-glucuronate; UDP-2-acetamido-2-deoxy-alpha-D-ribo-hex-3-uluronate; dTDP-4-acetamido-4,6-dideoxy-alpha-D-galactose; GDP-4-dehydro-3,6-dideoxy-alpha-D-mannose; GDP-beta-L-colitose; GDP-4-amino-4,6-dideoxy-alpha-D-mannose; GDP-4-acetamido-4,6-dideoxy-alpha-D-mannose; dTDP-alpha-D-fucofuranose; UDP-2-acetamido-2,6-dideoxy-beta-L-talose; UDP-2-acetamido-2,6-dideoxy-beta-L-lyxo-4-hexulose; UDP-N-acetyl-beta-L-fucosamine; UDP-2-acetamido-2-deoxy-alpha-D-galacturonamide; UDP-2,3-dideoxy-2-acetamido-3-acetamidino-alpha-D-mannuronic acid; UDP-2-acetamido-4-(D-alanylamino)-2,4,6-trideoxy-alpha-D-glucopyranose; UDP-2-acetamido-4-(D-alanylamino)-2,4,6-trideoxy-alpha-D-mannopyranose; 2-Acetamido-4-(D-alanylamino)-2,4,6-trideoxy-D-mannopyranose; 5-N-Acetyl-7-N-(D-alanyl)-legionaminic acid; CMP-5-N-acetyl-7-N-(D-alanyl)-legionaminic acid; UDP-2,4-diacetamido-2,4,6-trideoxy-beta-L-idose; UDP-2,4-diacetamido-2,4,6-trideoxy-beta-L-gulose; 2,4-Diacetamido-2,4,6-trideoxy-beta-L-gulose; 5,7-Diacetamido-3,5,7,9-tetradeoxy-L-glycero-D-galacto-non-2-ulosonic acid; CMP-5,7-diacetamido-3,5,7,9-tetradeoxy-L-glycero-D-galacto-non-2-ulosonic acid; dTDP-3-acetamido-3,6-dideoxy-alpha-D-glucose; UDP-2-acetamido-2,6-dideoxy-beta-L-mannose; UDP-2-acetamido-2,6-dideoxy-beta-L-glucose; UDP-2-acetamido-2,6-dideoxy-alpha-D-galactose; UDP-2-acetamido-2,6-dideoxy-alpha-D-glucose; UDP-2,6-dideoxy-2-acetamidino-beta-L-galactose; UDP-4-amino-4,6-dideoxy-N-acetyl-beta-L-idosamine; GDP-N-formyl-alpha-D-perosamine; UDP-2-acetamido-4-amino-2,4,6-trideoxy-D-galactose; UDP-2-acetamido-2-deoxy-L-altruronic acid

Modules complete in this genome:
CMP-KDO biosynthesis, ribulose-5P => CMP-KDO (M00063)
ADP-LDmanHep biosynthesis, sedoheptulose-7P => ADP-LDmanHep (M00064)
dTDP-L-Rha biosynthesis, Glc-1P => dTDP-L-Rha (M00793)
CMP-Neu5Ac biosynthesis, bacteria, UDP-GlcNAc => CMP-Neu5Ac (M00922)
UDP-L-FucNAc biosynthesis, UDP-GlcNAc => UDP-L-FucNAc (M00923)
GDP-DDmanHep biosynthesis, sedoheptulose-7P => GDP-DDmanHep (M01028)
UDP-ManNAcA biosynthesis, UDP-GlcNAc => UDP-ManNAcA (M01014)
CMP-Leg5Ac7Ac biosynthesis, UDP-BacNAc4NAc => CMP-Leg5Ac7Ac (M01011)

Related pathways:
Amino sugar and nucleotide sugar metabolism
